Pathway: Oxidative phosphorylation - Oleispira antarctica
KEGG pathway oai00190
Organism: Oleispira antarctica (Prokaryotes > Bacteria > other Gammaproteobacteria > Oleispira)
Projected from a reference pathway through KEGG orthologs, so not all of it need apply to this organism.
Class: Metabolism > Energy metabolism

Reactions:
  Succinate + Quinone => Fumarate + Hydroquinone. Quinone + Succinate <=> Hydroquinone + Fumarate (R02164, EC 1.3.5.1). Catalysed by succinate dehydrogenase flavoprotein subunit: sdhA (OLEAN_C16820); succinate dehydrogenase iron-sulfur subunit: sdhB (OLEAN_C16830); succinate dehydrogenase cytochrome b subunit: sdhC (OLEAN_C16800); succinate dehydrogenase membrane anchor subunit: sdhD (OLEAN_C16810).

Other genes on the map:
  ndh (OLEAN_C28240): NADH dehydrogenase [K03885; EC 1.6.5.9]
  petA (OLEAN_C04160): Ubiquinol-cytochrome c reductase, iron-sulfur subunit [K00411; EC 7.1.1.8]
  OLEAN_C04170: putative cytochrome b [K00412]
  cyt1 (OLEAN_C04180): Cytochrome c1 [K00413]
  cyoE (OLEAN_C09530): Protoheme IX farnesyltransferase [K02257; EC 2.5.1.141]
  OLEAN_C12970: hypothetical protein [K02277; EC 7.1.1.9]
  cox3 (OLEAN_C09580): Cytochrome c oxidase, subunit III [K02276; EC 7.1.1.9]
  coxA (OLEAN_C09600): Cytochrome c oxidase, subunit I [K02274; EC 7.1.1.9]
  OLEAN_C09610: Cytochrome c oxidase subunit 2 [K02275; EC 7.1.1.9]
  OLEAN_C09590: Cytochrome c oxidase assembly protein CtaG/Cox11 [K02258]
  OLEAN_C09540: Cytochrome oxidase assembly protein [K02259; EC 1.17.99.9]
  OLEAN_C16500: Cytochrome c oxidase, cbb3-type, subunit I [K00404; EC 7.1.1.9]
  CcoO (OLEAN_C16490): Cytochrome c oxidase, cbb3-type, subunit II [K00405]
  OLEAN_C16480: Cbb3-type cytochrome oxidase component [K00407]
  ccoP (OLEAN_C16470): Cytochrome c oxidase, cbb3-type, subunit III [K00406]
  cydA (OLEAN_C03000): Cytochrome bd-type quinol oxidase, subunit 1 [K00425; EC 7.1.1.7]
  cydB (OLEAN_C03010): Cytochrome d ubiquinol oxidase, subunit II [K00426; EC 7.1.1.7]
  atpA2 (OLEAN_C39040): ATP synthase F1, alpha subunit [K02111; EC 7.1.2.2, 7.2.2.1]
  atpA1 (OLEAN_C23950): ATP synthase F1, alpha subunit [K02111; EC 7.1.2.2, 7.2.2.1]
  atpD2 (OLEAN_C39020): ATP synthase F1, beta subunit [K02112; EC 7.1.2.2, 7.2.2.1]
  atpD1 (OLEAN_C24020): ATP synthase F1, beta subunit [K02112; EC 7.1.2.2, 7.2.2.1]
  atpG2 (OLEAN_C39030): ATP synthase F1, gamma subunit [K02115]
  atpG1 (OLEAN_C23940): H+transporting two-sector ATPase gamma subunit [K02115]
  atpH (OLEAN_C39050): ATP synthase F1, delta subunit [K02113]
  atpC (OLEAN_C39010): ATP synthase epsilon chain [K02114]
  atpC (OLEAN_C24010): H+transporting two-sector ATPase delta/epsilon subunit [K02114]
  atpB2 (OLEAN_C39080): ATP synthase A chain [K02108]
  atpB1 (OLEAN_C23980): ATP synthase F0, A subunit. F-type H+-transporting ATPase subunit a [K02108]
  atpF2 (OLEAN_C39060): ATP synthase B chain [K02109]
  atpF1 (OLEAN_C23960): ATP synthase F0, B/B\' subunit [K02109]
  atpE2 (OLEAN_C39070): membrane-bound ATP synthase, F0 sector, subunit c [K02110]
  atpE1 (OLEAN_C23970): ATP synthase F0, C subunit. F0F1 ATP synthase subunit C [K02110]
  ppa (OLEAN_C30460): Inorganic pyrophosphatase (Pyrophosphate phospho-hydrolase) [K01507; EC 3.6.1.1]
  OLEAN_C07550: manganese-dependent inorganic pyrophosphatase [K15986; EC 3.6.1.1]
  ppk (OLEAN_C00630): Polyphosphate kinase [K00937; EC 2.7.4.1]

Modules complete in this genome:
  Cytochrome c oxidase, cbb3-type (M00156)
  Succinate dehydrogenase, prokaryotes (M00149)
  Cytochrome bc1 complex respiratory unit (M00151)
  Cytochrome c oxidase, prokaryotes (M00155)
  F-type ATPase, prokaryotes and chloroplasts (M00157)
